Carbohydrate-active enzymes of one genome, by CAZy family (locus or protein name [GenBank protein]).
Glycoside Hydrolases (GH) in 25 proteins; GlycosylTransferases (GT) in 31 proteins; Polysaccharide Lyases (PL) in 5 proteins; Carbohydrate Esterases (CE) in 2 proteins; Auxiliary Activitys (AA) in 2 proteins; Carbohydrate-Binding Modules (CBM) in 13 proteins

GH3 (1): PtoMrB4_17370 (NagZ) [BCA27760.1]
GH13 (3): PtoMrB4_23980 [BCA28421.1]; PtoMrB4_31750 (GlgE) [BCA29198.1]; PtoMrB4_29040 [BCA28927.1]
GH17 (1): PtoMrB4_40290 (NdvC) [BCA30052.1]
GH17+GT2 (1): PtoMrB4_43750 (NdvB) [BCA30398.1]
GH19 (3): PtoMrB4_09890 [BCA27012.1]; PtoMrB4_23630 [BCA28386.1]; PtoMrB4_41620 (fragment) [BCA30185.1]
GH23 (4): PtoMrB4_18250 [BCA27848.1]; PtoMrB4_17200 [BCA27743.1]; PtoMrB4_45200 (MltF) [BCA30543.1]; PtoMrB4_33290 [BCA29352.1]
GH23+CBM50+CBM50+CBM50 (1): PtoMrB4_36880 (MltD) [BCA29711.1]
GH50 (1): PtoMrB4_14550 [BCA27478.1]
GH73 (1): PtoMrB4_36600 (FlgJ) [BCA29683.1]
GH77 (1): PtoMrB4_29030 [BCA28926.1]
GH102 (1): PtoMrB4_33520 [BCA29375.1]
GH103 (2): PtoMrB4_09330 (Sltb1) [BCA26956.1]; PtoMrB4_09390 [BCA26962.1]
GHnc (2): PtoMrB4_40430 [BCA30066.1]; PtoMrB4_09340 (RlpA) [BCA26957.1]
GT2 (7): PtoMrB4_19820 [BCA28005.1]; PtoMrB4_36440 [BCA29667.1]; PtoMrB4_46200 (Alg8_2) [BCA30643.1]; PtoMrB4_25980 (Alg8_1) [BCA28621.1]; PtoMrB4_38550 [BCA29878.1]; PtoMrB4_51320 (WapR) [BCA31155.1]; PtoMrB4_51810 [BCA31204.1]
GT4 (6): PtoMrB4_09080 [BCA26931.1]; PtoMrB4_46900 [BCA30713.1]; PtoMrB4_51360 [BCA31159.1]; PtoMrB4_38960 [BCA29919.1]; PtoMrB4_51330 [BCA31156.1]; PtoMrB4_51420 (WaaG) [BCA31165.1]
GT5 (1): PtoMrB4_29010 (GlgA) [BCA28924.1]
GT9 (2): PtoMrB4_51440 (WaaF) [BCA31167.1]; PtoMrB4_51430 (WaaC) [BCA31166.1]
GT19 (1): PtoMrB4_43500 (LpxB) [BCA30373.1]
GT28 (1): PtoMrB4_12460 (MurG) [BCA27269.1]
GT30 (1): PtoMrB4_51180 (WaaA) [BCA31141.1]
GT35 (1): PtoMrB4_31690 (GlgP) [BCA29192.1]
GT51 (4): PtoMrB4_03620 (MtgA) [BCA26385.1]; PtoMrB4_07700 [BCA26793.1]; PtoMrB4_48160 (MrcB) [BCA30839.1]; PtoMrB4_52090 [BCA31232.1]
GT104 (1): PtoMrB4_32710 (fragment) [BCA29294.1]
GT119 (2): PtoMrB4_12450 (FtsW) [BCA27268.1]; PtoMrB4_09320 [BCA26955.1]
GT121 (1): PtoMrB4_51300 [BCA31153.1]
GTnc (2): PtoMrB4_36530 (RkpO) [BCA29676.1]; PtoMrB4_29100 [BCA28933.1]
PL5 (2): PtoMrB4_25900 [BCA28613.1]; PtoMrB4_46260 (AlgL) [BCA30649.1]
PL7 (3): PtoMrB4_18800 [BCA27903.1]; PtoMrB4_18830 [BCA27906.1]; PtoMrB4_04260 [BCA26449.1]
CE4 (1): PtoMrB4_35650 [BCA29588.1]
CE11 (1): PtoMrB4_12520 (LpxC) [BCA27275.1]
AA10+CBM73 (2): PtoMrB4_27130 [BCA28736.1]; PtoMrB4_27140 (GbpA) [BCA28737.1]
CBM32+CBM5+CBM5 (1): PtoMrB4_18010 [BCA27824.1]
CBM48+GH13 (3): PtoMrB4_29060 [BCA28929.1]; PtoMrB4_29020 [BCA28925.1]; PtoMrB4_31730 (GlgB) [BCA29196.1]
CBM50 (3): PtoMrB4_00200 [BCA26043.1]; PtoMrB4_50690 (AmiB) [BCA31092.1]; PtoMrB4_43310 [BCA30354.1]
CBMnc (2): PtoMrB4_27310 [BCA28754.1]; PtoMrB4_27280 [BCA28751.1]

The entry described above is Metapseudomonas otitidis MrB4.